Organism: Glycine max
Source: MapMan bin assignment (PLAZA 5.0)

Genes assigned to this bin (8):
- LOC100810924 (shaggy-related protein kinase eta)
- BIN2 (putative BR-insensitive 2)
- LOC100802451 (shaggy-related protein kinase eta)
- LOC100799582 (shaggy-related protein kinase eta)
- LOC100806839 (shaggy-related protein kinase zeta)
- LOC100779448 (shaggy-related protein kinase eta)
- LOC100788319 (shaggy-related protein kinase zeta)
- LOC100779909 (GSK3 kinase BIN2-like protein)

MapMan bin: Phytohormone action > brassinosteroid > perception and signal transduction > protein kinase (BIN2)
Identifier: 11.3.2.3
Parent bin: Phytohormone action > brassinosteroid > perception and signal transduction
